Organism: Nonomuraea dietziae. Proteins placed by automatic annotation (unreviewed entries).

Sub-pathway: CO(2) and NH(3) from urea (urease route)
Step 1 of 1: urease (EC 3.5.1.5). Genes: ureC (FHR33_002414, A0A7W5V0N3), FHR33_002413 (A0A7W5V5P2), ureA (FHR33_007444, A0A7W5VHD2), FHR33_007442 (A0A7W5VNY6), ureB (FHR33_007443, A0A7W5YB38)
  urea + 2 H2O + H(+) = hydrogencarbonate + 2 NH4(+) [RHEA:20557]

Pathway: urea degradation (nitrogen metabolism) in Nonomuraea dietziae.
